tricin biosynthesis

Organism: Miscanthus sinensis
Source: MsinensisCyc enzyme list, placed on PMN pathways by enzyme name (computationally predicted pathway/genome database)

Identifier: PWY-7995
Pathway class: Flavonol Biosynthesis
Linked pathways: (2S)-naringenin -> flavonoid biosynthesis
Expected taxonomic range: Magnoliopsida
Expected taxonomic range: Magnoliopsida
References: PMID 26082402, 20730995, 25667313, 17350657, 17089164, 22705359, 20006366, 17943312

Summary (from the reference record of this pathway):
Tricin is a flavonoid typically distributed in sedges, palms, and grasses, including cereal crops such as rice (Oryza sativa), wheat (Triticum aestivum), barley (Hordeum vulgare), maize (Zea mays), and sorghum (Sorghum bicolor). It is found mostly as O-linked conjugates that serve as allelochemicals [PMID 20730995] and insect deterrents. Tricin is also found as a flavonoid monomer in monocot lignin, representing the first non-monolignol monomer involved in lignification [PMID 25667313]. Tricin is considered a major candidate to be developed as a nutraceutical because of its antioxidant [PMID 17350657], anticancer [PMID 17089164], anti-inflammatory [PMID 22705359], and cardiovascular-protective properties [PMID 20006366]. Tricin is produced in rice from the flavanone (2S)-naringenin, which is converted into the flavone apigenin. Two enzymatically distinct flavone synthases occur in plants - the soluble Fe2+/2-oxoglutarate-dependent dioxygenase EC 1.14.20.5, flavone synthase I, and the cytochrome P-450 EC 1.14.19.76, flavone synthase II. It has been shown that only the latter contributes to tricin formation, forming [PMID 26082402]. apigenin is hydroxylated at the C-3' position, followed by methylation of the hydroxyl group to form chrysoeriol. The main enzyme responsible for the hydroxylation is the cytochrmome P-450 CYP75B4, as a mutation in this gene results in complete absence of tricin derivatives [PMID 26082402]. The methylation can be catalyzed by a number of O-methyltransferases, such as ROMT-9 [PMID 26082402] and ROMT-15 [PMID 17943312]. CYP75B4 then catalyzes an additional hydroxylation, this time at position 5', forming selgin, which is methylated to tricin [PMID 26082402]. Note that tricin can also be formed from tricetin by the action of EC 2.1.1.175, tricin synthase, as described in tricetin methylation.

Reactions in order:
1. (2S)-naringenin + dioxygen + NADPH => apigenin + NADP+ + 2 H2O (EC 1.14.13; RXN-7650)
   enzyme: flavone synthase, encoded by Misin12G246600
2. apigenin + a reduced [NADPH-hemoprotein reductase] + dioxygen => luteolin + an oxidized [NADPH-hemoprotein reductase] + H2O (EC 1.14.14.82; RXN66-587)
   no enzyme is linked to this step in the database
3. S-adenosyl-L-methionine + luteolin => H+ + S-adenosyl-L-homocysteine + chrysoeriol (EC 2.1.1.42; RXN-12616)
   no enzyme is linked to this step in the database
4. chrysoeriol + a reduced [NADPH-hemoprotein reductase] + dioxygen => 3'-O-methyltricetin + an oxidized [NADPH-hemoprotein reductase] + H2O (EC 1.14.14.M29; RXN-19652)
   no enzyme is linked to this step in the database
5. S-adenosyl-L-methionine + 3'-O-methyltricetin => H+ + S-adenosyl-L-homocysteine + 3',5'-O-dimethyltricetin (EC 2.1.1.169; RXN-11583)
   no enzyme is linked to this step in the database

Genes (1): Misin12G246600
